Organism: Cucumis sativus L.
Source: MapMan bin assignment (PLAZA 5.0)

Genes assigned to this bin (3):
- CsaV3_1G027920
- CsaV3_3G008800
- CsaV3_6G016440

MapMan bin: Protein modification > phosphorylation > TKL protein kinase superfamily > receptor-like protein kinase (RLCK-IV)
Identifier: 18.4.1.34
Parent bin: Protein modification > phosphorylation > TKL protein kinase superfamily
